[NiFe] hydrogenase maturation in Mycobacterium parmense

Class: Protein modification. Proteins placed by automatic annotation (unreviewed entries).

Member. Genes: hypF (MPRM_22720, A0A7I7YW77)
  C-terminal L-cysteinyl-[HypE protein] + carbamoyl phosphate + ATP + H2O = C-terminal S-carboxamide-L-cysteinyl-[HypE protein] + AMP + phosphate + diphosphate + H(+) [RHEA:55636]
